superpathway of geranylgeranyl diphosphate biosynthesis II (via MEP)

Organism: Oryza meridionalis
Source: OmeridionalisCyc enzyme list, placed on PMN pathways by enzyme name (computationally predicted pathway/genome database)

Identifier: PWY-5121
Synonyms: GGPP biosynthesis II (plastidic)
Pathway class: Diterpenoid Biosynthesis; Geranylgeranyl Diphosphate Biosynthesis
Sub-pathways: geranylgeranyl diphosphate biosynthesis; trans, trans-farnesyl diphosphate biosynthesis; methylerythritol phosphate pathway I
Evidence in the reference record: computational

Summary (from the reference record of this pathway):
Geranylgeranyl diphosphate (also known as geranylgeranyl pyrophosphate, or GGPP) is a crucial compound involved in the biosynthesis of a number of classes of metabolites and geranylgeranyl diphosphate is also used in posttranslational modifications of proteins (geranylgeranylation) which is important for membrane adhesion as well as the function of some proteins [PMID 11500541, 16183844]. In Arabidopsis, GGPP can be made in the cytosol, via mevalonate (shown in superpathway of geranylgeranyldiphosphate biosynthesis I (via mevalonate)) or in the plastid, via MEP, (depicted in this pathway). The GGPP made in these different locations has different fates. In plants, cytosolic GGPP is mainly used in the geranylgeranylation of proteins [PMID 12427975]. The GGPP synthesized in the plastids is an intermediate in the biosynthesis of essentail compounds such as chlorophylls, carotenoids, tocopherols, plastoquinones, and gibberellins [PMID 12427975], as well as a variety of secondary metabolites. GGPP may be synthesized from (2E,6E)-farnesyl diphosphate either by dedicated enzymes, such as the farnesyltranstransferase of Saccharomyces cerevisiae S288C, or by the action of polyprenyl transferases such as the solanesyl diphosphate synthase from Rhodobacter capsulatus or octaprenyl diphosphate synthase from Escherichia coli K12. It should be noted that the building blocks for (2E,6E)-farnesyl diphosphate are synthesized in different organisms by different pathways. While most eukaryotes and some bacteria use the mevalonate pathway I, most bacteria, as well as green algae utilize the methylerythritol phosphate pathway I (as described in the two superpathways superpathway of geranylgeranyldiphosphate biosynthesis I (via mevalonate) and superpathway of geranylgeranyl diphosphate biosynthesis II (via MEP)).

Steps:
[trans, trans-farnesyl diphosphate biosynthesis]
1. prenyl diphosphate <=> 3-methylbut-3-en-1-yl diphosphate (EC 5.3.3.2; IPPISOM-RXN)
   enzyme: isopentenyl-diphosphate Delta-isomerase, encoded by OMERI07G14680, OMERI05G14310
2. prenyl diphosphate + 3-methylbut-3-en-1-yl diphosphate => geranyl diphosphate + diphosphate (EC 2.5.1.1; GPPSYN-RXN)
   enzyme: geranyl diphosphate synthase, encoded by OMERI07G16670
3. geranyl diphosphate + 3-methylbut-3-en-1-yl diphosphate => (2E,6E)-farnesyl diphosphate + diphosphate (EC 2.5.1.10; FPPSYN-RXN)
   enzyme: farnesyl diphosphate synthase, encoded by OMERI05G21760, OMERI07G16670, OMERI01G25310, OMERI04G23430
   follows step 1
[geranylgeranyl diphosphate biosynthesis]
4. (2E,6E)-farnesyl diphosphate + 3-methylbut-3-en-1-yl diphosphate => geranylgeranyl diphosphate + diphosphate (EC 2.5.1.29; FARNESYLTRANSTRANSFERASE-RXN)
   enzyme: geranylgeranyl diphosphate synthase, encoded by OMERI05G21760, OMERI07G16670, OMERI01G25310, OMERI01G09350, OMERI05G06960
[methylerythritol phosphate pathway I]
5. H+ + pyruvate + D-glyceraldehyde 3-phosphate => 1-deoxy-D-xylulose 5-phosphate + CO2 (EC 2.2.1.7; DXS-RXN)
   enzyme: 1-deoxy-D-xylulose-5-phosphate synthase, encoded by OMERI06G03100, OMERI07G03880, OMERI07G21720
6. 1-deoxy-D-xylulose 5-phosphate + NADPH + H+ => 2-C-methyl-D-erythritol 4-phosphate + NADP+ (EC 1.1.1.267; DXPREDISOM-RXN)
   enzyme: 1-deoxy-D-xylulose 5-phosphate reductoisomerase, encoded by OMERI07G03880
7. H+ + 2-C-methyl-D-erythritol 4-phosphate + CTP => 4-(cytidine 5'-diphospho)-2-C-methyl-D-erythritol + diphosphate (EC 2.7.7.60; 2.7.7.60-RXN)
   enzyme: 2-C-methyl-D-erythritol 4-phosphate cytidylyltransferase, encoded by OMERI01G36730
8. 4-(cytidine 5'-diphospho)-2-C-methyl-D-erythritol + ATP => H+ + 2-phospho-4-(cytidine 5'-diphospho)-2-C-methyl-D-erythritol + ADP (EC 2.7.1.148; 2.7.1.148-RXN)
   enzyme: 4-(cytidine 5'-diphospho)-2-C-methyl-D-erythritol kinase, encoded by OMERI06G21620, OMERI01G30980
9. 2-phospho-4-(cytidine 5'-diphospho)-2-C-methyl-D-erythritol => 2-C-methyl-D-erythritol-2,4-cyclodiphosphate + CMP (EC 4.6.1.12; RXN0-302)
   enzyme: 2-C-methyl-D-erythritol 2,4-cyclodiphosphate synthase, encoded by OMERI02G27100
10. 2-C-methyl-D-erythritol-2,4-cyclodiphosphate + a reduced flavodoxin => (E)-4-hydroxy-3-methylbut-2-en-1-yl diphosphate + an oxidized flavodoxin + H2O + H+ (EC 1.17.7.3; RXN-15878)
   no enzyme is linked to this step in the database
11. (E)-4-hydroxy-3-methylbut-2-en-1-yl diphosphate + 2 reduced ferredoxin [iron-sulfur] cluster + 2 H+ => 3-methylbut-3-en-1-yl diphosphate + 2 oxidized ferredoxin [iron-sulfur] cluster + H2O (EC 1.17.7.4; ISPH2-RXN)
   enzyme: isopentenyl-diphosphate:NAD(P)+ oxidoreductase, encoded by OMERI03G29680
12. (E)-4-hydroxy-3-methylbut-2-en-1-yl diphosphate + 2 reduced ferredoxin [iron-sulfur] cluster + 2 H+ => prenyl diphosphate + 2 oxidized ferredoxin [iron-sulfur] cluster + H2O (EC 1.17.7.4; RXN0-884)
   enzyme: dimethylallyl-diphosphate:NAD(P)+ oxidoreductase, encoded by OMERI03G29680
   follows step 10

Genes (16): OMERI07G14680, OMERI05G14310, OMERI07G16670, OMERI05G21760, OMERI01G25310, OMERI04G23430, OMERI01G09350, OMERI05G06960, OMERI06G03100, OMERI07G03880, OMERI07G21720, OMERI01G36730, OMERI06G21620, OMERI01G30980, OMERI02G27100, OMERI03G29680
